Organism: Triticum aestivum
Source: MapMan bin assignment (PLAZA 5.0)

Genes assigned to this bin (3):
- LOC123102396 (putative disease resistance protein At5g47280)
- LOC123110572 (putative disease resistance protein At5g47280)
- LOC123119591 (putative disease resistance protein At5g47280)

MapMan bin: External stimuli response > pathogen > effector-triggered immunity (ETI) network > TNL-mediated effector-triggered immunity > regulatory protein (ADR)
Identifier: 26.9.2.1.2
Parent bin: External stimuli response > pathogen > effector-triggered immunity (ETI) network > TNL-mediated effector-triggered immunity
